Organism: Carica papaya
Source: MapMan bin assignment (PLAZA 5.0)

TRNA deaminase (1):
Cpa.g.sc18.234

MapMan bin: RNA processing > RNA modification > adenosine deamination
Identifier: 16.5.1
Parent bin: RNA processing > RNA modification
Child terms with annotated genes: RNA processing > RNA modification > adenosine deamination > tRNA adenosine deaminase (TAD1) (1)
